S-adenosyl-L-methionine biosynthesis in Schistosoma japonicum

Class: Amino-acid biosynthesis. Proteins placed by automatic annotation (unreviewed entries).

Sub-pathway: S-adenosyl-L-methionine from L-methionine
Step 1 of 1: methionine adenosyltransferase (EC 2.5.1.6). Genes: Mat2a (C1LK83), Q5DD04, EWB00_006914 (A0A4Z2CWG1)
  L-methionine + ATP + H2O = S-adenosyl-L-methionine + phosphate + diphosphate [RHEA:21080]

Not placed at a step:
Other members. Genes: EWB00_006914 (A0A4Z2CWC8)
